Pathway: Selenocompound metabolism - Amphiura filiformis
KEGG pathway afil00450
Organism: Amphiura filiformis (Eukaryotes > Animals > other Deuterostomes > Echinoderms)
The steps and any description are KEGG's general ones. This genome's genes are matched to them by orthology.
Only part of this genome's gene assignments is listed here.
Class: Metabolism > Metabolism of other amino acids

Reactions:
L-Selenocysteine => L-Alanine + Hydrogen selenide. L-Selenocysteine + Reduced acceptor <=> Hydrogen selenide + L-Alanine + Acceptor (R03599, EC 4.4.1.16). Catalysed by selenocysteine lyase: 140136264.
Hydrogen selenide => Selenophosphoric acid. ATP + Hydrogen selenide + H2O <=> AMP + Selenophosphoric acid + Orthophosphate (R03595, EC 2.7.9.3). Catalysed by selenide, water dikinase: 140148702.
O-Phosphoseryl-tRNA(Sec) + Selenophosphoric acid => L-Selenocysteinyl-tRNA(Sec). O-Phosphoseryl-tRNA(Sec) + Selenophosphoric acid + H2O <=> L-Selenocysteinyl-tRNA(Sec) + 2 Orthophosphate (R08224, EC 2.9.1.2). Catalysed by O-phospho-L-seryl-tRNASec:L-selenocysteinyl-tRNA synthase: 140155661.
Selenate => Adenylyl selenate. ATP + Selenate <=> Diphosphate + Adenylyl selenate (R04929, EC 2.7.7.4). Catalysed by 3'-phosphoadenosine 5'-phosphosulfate synthase: 140171814.
Se-Methyl-L-selenocysteine => Methaneselenol. Se-Methyl-L-selenocysteine + H2O <=> Pyruvate + Ammonia + Methaneselenol (R09366, EC 4.4.1.1, 4.4.1.13). Catalysed by kynurenine---oxoglutarate transaminase / cysteine-S-conjugate beta-lyase / glutamine---phenylpyruvate transaminase: 140136797; cystathionine gamma-lyase: 140141074.
Se-Methyl-L-selenocysteine => Methylselenopyruvate. Se-Methyl-L-selenocysteine + 4-Methylthio-2-oxobutanoic acid <=> Methylselenopyruvate + L-Methionine (R09373, EC 2.6.1.-). Catalysed by kynurenine---oxoglutarate transaminase / cysteine-S-conjugate beta-lyase / glutamine---phenylpyruvate transaminase: 140136797.
L-Selenocystathionine => Selenohomocysteine. L-Selenocystathionine + H2O <=> Selenohomocysteine + Ammonia + Pyruvate (R04941, EC 4.4.1.13). Catalysed by kynurenine---oxoglutarate transaminase / cysteine-S-conjugate beta-lyase / glutamine---phenylpyruvate transaminase: 140136797.
Selenohomocysteine => L-Selenomethionine. Selenohomocysteine + 5-Methyltetrahydropteroyltri-L-glutamate <=> L-Selenomethionine + Tetrahydropteroyltri-L-glutamate (R09365, EC 2.1.1.13). Catalysed by 5-methyltetrahydrofolate--homocysteine methyltransferase: 140153394.
L-Selenomethionine => Methaneselenol. L-Selenomethionine + H2O <=> Methaneselenol + Ammonia + 2-Oxobutanoate (R04770, EC 4.4.1.1). Catalysed by cystathionine gamma-lyase: 140141074.
L-Seryl-tRNA(Sec) => O-Phosphoseryl-tRNA(Sec). L-Seryl-tRNA(Sec) + ATP <=> O-Phosphoseryl-tRNA(Sec) + ADP (R08223, EC 2.7.1.164). Catalysed by O-phosphoseryl-tRNA(Sec) kinase: 140147047.
